Carbohydrate metabolism > oxidative pentose phosphate pathway > oxidative phase > 6-phosphogluconate dehydrogenase
Zea mays, MapMan bin assignment (MapMan store resource 537)

Identifier: 3.9.1.3
Parent bin: Carbohydrate metabolism > oxidative pentose phosphate pathway > oxidative phase

Genes assigned to this bin (3):
- LOC100856973 (6-phosphogluconate dehydrogenase, decarboxylating)
- LOC541699 (NADPH producing dehydrogenase of the oxidative pentose phosphate pathway)
- LOC541700 (6-phosphogluconate dehydrogenase 2)
